A KEGG organism pathway
Organism: Glycine max (soybean) (Eukaryotes > Plants > Eudicots > Pea family)
Projected from a reference pathway through KEGG orthologs, so not all of it need apply to this organism.

## Interactions and regulation (reference wiring, genes placed by orthology)
Key: -> activation, -| inhibition, => induced expression, =| repressed expression, --- binding, -+- dissociation, ..> indirect effect, -/- lost interaction, ... state change.
100305680 [RAN] group (100305680 [RAN], 100500437 [RAN], 100775298 [RAN], 100801379 [RAN], 100813067 [RAN], 100813605 [RAN], 100814146 [RAN]) --- 100783433 [XPO1] group (100783433 [XPO1], 100787912 [XPO1], 100802384 [XPO1], 100813443 [XPO1])

## Genes
100787114: histone acetyltransferase HAC1 isoform X1 [K04498; EC 2.3.1.48]
100800511: histone acetyltransferase HAC1 [K04498; EC 2.3.1.48]
100809207: histone acetyltransferase HAC1 isoform X1 [K04498; EC 2.3.1.48]
102664049: histone acetyltransferase HAC12 [K04498; EC 2.3.1.48]
100791610: histone acetyltransferase GCN5 [K06062; EC 2.3.1.48]
100813942: histone acetyltransferase GCN5 [K06062; EC 2.3.1.48]
100305680: uncharacterized protein LOC100305680 [K07936]
100500437: RAN GTPase 3 [K07936]
100775298: uncharacterized protein LOC100775298 [K07936]
100801379: GTP-binding nuclear protein Ran-3 [K07936]
100813067: GTP-binding nuclear protein Ran-3 [K07936]
100813605: GTP-binding nuclear protein Ran-3 [K07936]
100814146: GTP-binding nuclear protein Ran-3 [K07936]
100499854: uncharacterized protein LOC100499854 [K09578; EC 5.2.1.8]
100500451: putative peptidyl-prolyl cis-trans isomerase [K09578; EC 5.2.1.8]
SNF5 (100818624): chromatin structure-remodeling complex protein BSH-like [K11648]
100798165: protein ELC [K12183]
100789724: vacuolar protein sorting-associated protein 32 homolog 2 isoform X1 [K12194]
100820408: vacuolar protein sorting-associated protein 20 homolog 2-like [K12195]
100783433: protein EXPORTIN 1A isoform X1 [K14290]
100787912: protein EXPORTIN 1A [K14290]
100802384: protein EXPORTIN 1A [K14290]
100813443: protein EXPORTIN 1A [K14290]
100782869: cleavage and polyadenylation specificity factor subunit 6 [K14398]
100811056: uncharacterized PE-PGRS family protein PE_PGRS46 [K14398]
100813702: cleavage and polyadenylation specificity factor subunit 6 [K14398]
100813748: uncharacterized PE-PGRS family protein PE_PGRS46 [K14398]
100306659: transcription elongation factor SPT4-like protein [K15171]
100812057: transcription elongation factor SPT4 homolog 1 [K15171]
100784916: putative transcription elongation factor SPT5 homolog 1 [K15172]
100801380: putative transcription elongation factor SPT5 homolog 1 [K15172]

Name of this pathway: Viral life cycle - HIV-1 - Glycine max (soybean)
KEGG pathway gmx03250
Class: Genetic Information Processing > Information processing in viruses
